Celecoxib Action Pathway (New) (PW127979)

Organism: Homo sapiens
Category: Drug Action

Summary
Celecoxib is a nonsteroidal anti-inflammatory drug (NSAID) used to treat osteoarthritis, rheumatoid arthritis, acute pain, and menstrual symptoms, and to reduce polyps in familial adenomatous polyposis. This drug is a selective cyclooxygenase-2 (COX-2) inhibitor. COX-2 is expressed heavily in inflamed tissues. The inhibition of this enzyme reduces the synthesis of inflammation mediators that include prostaglandin E2 (PGE2), prostacyclin (PGI2), thromboxane (TXA2), prostaglandin D2 (PGD2), and prostaglandin F2 (PGF2). The inhibition of these molecules in inflamed cells leads to the alleviation of pain and inflammation. Celecoxib may cause an increased risk of thrombotic events. This comes from the vasoconstriction actions of thromboxane A2, leading to enhanced platelet aggregation, which is uncontrolled when the actions of prostacyclin, a platelet aggregation inhibitor, are suppressed through the inhibition of COX-2. This drug is administered as an oral capsule.

Proteins
Prostaglandin G/H synthase 2 (PTGS2, P35354); Prostaglandin E synthase (PTGES, O14684); Prostacyclin synthase (PTGIS, Q16647); Thromboxane-A synthase (TBXAS1, P24557); Thromboxane-A synthase (TBXAS1, Q9HD82); Cytosolic phospholipase A2 (PLA2G4A, P47712); Prostaglandin G/H synthase 1 (PTGS1, P23219)

Compounds and other labels in the diagram
Acceptor; Arachidonic acid; Calcium; Celecoxib; Glutathione; Inhibition; Oxygen; Prostaglandin E2; Prostaglandin G2; Prostaglandin H2; Prostaglandin I2; Prostaglandins; Reduced acceptor; Thromboxane A2; Water

Reactions among these elements
1. Arachidonic acid + 2 Oxygen => Prostaglandin G2; catalyst: Prostaglandin G/H synthase 1 (PTGS1), Prostaglandin G/H synthase 2 (PTGS2)
2. Prostaglandin G2 => Prostaglandin H2 + Water; catalyst: Prostaglandin G/H synthase 1 (PTGS1), Prostaglandin G/H synthase 2 (PTGS2)
3. Prostaglandin H2 => Thromboxane A2; catalyst: Thromboxane-A synthase  (TBXAS1)
4. Prostaglandin H2 => Prostaglandin I2; catalyst: Prostacyclin synthase (PTGIS)
5. Prostaglandin H2 => Prostaglandin E2; catalyst: Prostaglandin E synthase (PTGES)
6. Arachidonic acid => Prostaglandin G2; catalyst: Prostaglandin G/H synthase 1 (PTGS1), Prostaglandin G/H synthase 2 (PTGS2)
7. Arachidonic acid => Prostaglandin H2; catalyst: Prostaglandin G/H synthase 1 (PTGS1), Prostaglandin G/H synthase 2 (PTGS2)

References
PMID 29126136, PMID 30588073, PMID 12055598, PMID 12086292, PMID 22336956, PMID 11566042, PMID 29491719, PMID 17983259